EMBL GEMs Rhodococcus zopfii NBRC 100606 JCM 9919: Cysteine Metabolism
Organism: Rhodococcus zopfii NBRC 100606 JCM 9919
9 reactions and 16 genes.
The model file names no subsystems; reactions are grouped by the subsystem or pathway that their identifiers have in BiGG, VMH, KEGG or MetaCyc, so a group may be only a fragment of its pathway.

- Cys-Gly + H2O -> L-Cysteine + Glycine in the cytosol. Alanyl aminopeptidase (cys-gly) (EC 3.4.13.18), encoded by WP_072813370.1 or WP_072813770.1.
- O-Acetyl-L-serine + Reduced thioredoxin + Thiosulfate <-> Acetate + L-Cysteine + H+ + Sulfite + Oxidized thioredoxin in the cytosol. Cysteine synthase  Thiosulfate (EC 2.5.1.47, 2.5.1.49, 4.2.99.8), no gene assigned.
- 2-Oxoglutarate + L-Cysteine <-> L-Glutamate + Mercaptopyruvate in the cytosol. Cysteine transaminase (EC 2.6.1.3), encoded by WP_072809895.1.
- ATP + GTP + H2O + Sulfate -> Adenosine 5'-phosphosulfate + GDP + Phosphate + Diphosphate in the cytosol. Sulfate adenyltransferase (EC 2.7.7.4), encoded by WP_072814039.1 or (WP_072815320.1 and WP_072815322.1).
- Adenosine 5'-phosphosulfate + ATP -> ADP + H+ + 3'-Phosphoadenylyl sulfate in the cytosol. Adenylyl-sulfate kinase (EC 2.7.1.25), encoded by WP_083583882.1 or (WP_072815320.1 and WP_072815322.1).
- 3'-Phosphoadenylyl sulfate + Reduced thioredoxin -> 2 H+ + Adenosine 3',5'-bisphosphate + Sulfite + Oxidized thioredoxin in the cytosol. Phosphoadenylyl-sulfate reductase (thioredoxin) (EC 1.8.4.8), encoded by WP_072808896.1 or WP_072812421.1 or WP_072812737.1.
- H2O + Adenosine 3',5'-bisphosphate -> AMP + Phosphate in the cytosol. 3',5'-bisphosphate nucleotidase (EC 3.1.3.7), encoded by WP_072815324.1.
- Acetyl-CoA + L-Serine <-> O-Acetyl-L-serine + Coenzyme A in the cytosol. Serine O-acetyltransferase (EC 2.3.1.30), encoded by WP_072811872.1 or WP_072812198.1.
- O-Acetyl-L-serine + Hydrogen sulfide -> Acetate + L-Cysteine + H+ in the cytosol. Cysteine synthase (EC 2.5.1.65), encoded by WP_072811140.1 or WP_072811874.1 or WP_072813967.1.

Genes: WP_083583882.1, WP_072815320.1, WP_072815322.1, WP_072813370.1, WP_072813770.1, WP_072815324.1, WP_072811140.1, WP_072811874.1, WP_072813967.1, WP_072809895.1, WP_072808896.1, WP_072812421.1, WP_072812737.1, WP_072814039.1, WP_072811872.1, WP_072812198.1